Organism: Luteimonas yindakuii. Proteins placed by automatic annotation (unreviewed entries).

Sub-pathway: 7,8-diaminononanoate from 8-amino-7-oxononanoate (SAM route)
Step 1 of 1: adenosylmethionine--8-amino-7-oxononanoate transaminase (EC 2.6.1.62). Genes: bioA (E4582_07950, A0A4Z1RCZ5)
  (8S)-8-amino-7-oxononanoate + S-adenosyl-L-methionine = S-adenosyl-4-methylsulfanyl-2-oxobutanoate + (7R,8S)-7,8-diammoniononanoate [RHEA:16861]

Sub-pathway: biotin from 7,8-diaminononanoate
Step 1 of 2: dethiobiotin synthase (EC 6.3.3.3). Genes: bioD (E4582_11770, A0A4Z1R9R7)
  (7R,8S)-7,8-diammoniononanoate + CO2 + ATP = (4R,5S)-dethiobiotin + ADP + phosphate + 3 H(+) [RHEA:15805]
Step 2 of 2: biotin synthase (EC 2.8.1.6). Genes: bioB (E4582_10390, A0A4Z1RE70)
  (4R,5S)-dethiobiotin + (sulfur carrier)-SH + 2 reduced [2Fe-2S]-[ferredoxin] + 2 S-adenosyl-L-methionine = (sulfur carrier)-H + biotin + 2 5'-deoxyadenosine + 2 L-methionine + 2 oxidized [2Fe-2S]-[ferredoxin] [RHEA:22060]

Not placed at a step:
Member: malonyl-[acyl-carrier protein] O-methyltransferase (EC 2.1.1.197). Genes: bioC (E4582_10365, A0A4Z1R944)
  malonyl-[ACP] + S-adenosyl-L-methionine = malonyl-[ACP] methyl ester + S-adenosyl-L-homocysteine [RHEA:17105]
Member: 8-amino-7-oxononanoate synthase (EC 2.3.1.47). Genes: bioF (E4582_10380, A0A4Z1R833)
  6-carboxyhexanoyl-[ACP] + L-alanine + H(+) = (8S)-8-amino-7-oxononanoate + holo-[ACP] + CO2 [RHEA:42288]
Member: pimeloyl-[acyl-carrier protein] methyl ester esterase (EC 3.1.1.85). Genes: bioH (E4582_10370, A0A4Z1REW8)
  6-carboxyhexanoyl-[ACP] methyl ester + H2O = 6-carboxyhexanoyl-[ACP] + methanol + H(+) [RHEA:42700]

Pathway: biotin biosynthesis (cofactor biosynthesis) in Luteimonas yindakuii.
